Organism: Ligilactobacillus hayakitensis DSM 18933 = JCM 14209. Proteins placed by automatic annotation (unreviewed entries).

Other members. Genes: efp (FC40_GL001397, A0A0R1WP82), efp (FC40_GL000555, A0A0R1WRG8)

Pathway: polypeptide chain elongation (protein biosynthesis) in Ligilactobacillus hayakitensis DSM 18933 = JCM 14209.
